Glycolysis in Micromonospora orduensis

Class: Carbohydrate degradation. Proteins placed by automatic annotation (unreviewed entries).

Sub-pathway: D-glyceraldehyde 3-phosphate and glycerone phosphate from D-glucose
Step 2 of 4: glucose-6-phosphate isomerase (EC 5.3.1.9). Genes: pgi (FHG89_12950, A0A5C4QV59)
  alpha-D-glucose 6-phosphate = beta-D-fructose 6-phosphate [RHEA:11816]
Step 3 of 4: diphosphate--fructose-6-phosphate 1-phosphotransferase (EC 2.7.1.90). Genes: pfp (FHG89_12190, A0A5C4QV80)
  beta-D-fructose 6-phosphate + diphosphate = beta-D-fructose 1,6-bisphosphate + phosphate + H(+) [RHEA:13613]
Step 4 of 4: fructose-bisphosphate aldolase (EC 4.1.2.13). Genes: fbaA (FHG89_07435, A0A5C4QWN9)
  beta-D-fructose 1,6-bisphosphate = D-glyceraldehyde 3-phosphate + dihydroxyacetone phosphate [RHEA:14729]

Sub-pathway: D-glyceraldehyde 3-phosphate from glycerone phosphate
Step 1 of 1: triose-phosphate isomerase (EC 5.3.1.1). Genes: tpiA (FHG89_12920, A0A5C4QQK8)
  D-glyceraldehyde 3-phosphate = dihydroxyacetone phosphate [RHEA:18585]

Sub-pathway: pyruvate from D-glyceraldehyde 3-phosphate
Step 2 of 5: phosphoglycerate kinase (EC 2.7.2.3). Genes: pgk (FHG89_12915, A0A5C4QRM3)
  (2R)-3-phosphoglycerate + ATP = (2R)-3-phospho-glyceroyl phosphate + ADP [RHEA:14801]
Step 3 of 5: phosphoglycerate mutase (2,3-diphosphoglycerate-dependent) (EC 5.4.2.11); phosphoglycerate mutase (2,3-diphosphoglycerate-independent) (EC 5.4.2.12). Genes: gpmA (FHG89_30915, A0A5C4QCU8)
  (2R)-2-phosphoglycerate = (2R)-3-phosphoglycerate [RHEA:15901]
Step 4 of 5: phosphopyruvate hydratase (EC 4.2.1.11). Genes: eno (FHG89_15645, A0A5C4QN97)
  (2R)-2-phosphoglycerate = phosphoenolpyruvate + H2O [RHEA:10164]
Step 5 of 5: pyruvate kinase (EC 2.7.1.40). Genes: pyk (FHG89_26645, A0A5C4QGQ6)
  pyruvate + ATP = phosphoenolpyruvate + ADP + H(+) [RHEA:18157]
